Peroxisome - Tateyamaria sp. SN3-11
KEGG pathway tate04146
Organism: Tateyamaria sp. SN3-11 (Prokaryotes > Bacteria > Alphaproteobacteria > Tateyamaria)
Derived from the reference map by orthology, which does not show that the pathway is active here.
Only part of this genome's gene assignments is listed here.
Class: Cellular Processes > Transport and catabolism

Genes:
ACMHLQ_22180: NADP-dependent isocitrate dehydrogenase [K00031; EC 1.1.1.42]
ACMHLQ_20700: hydroxymethylglutaryl-CoA lyase [K01640; EC 4.1.3.4]
nudC (ACMHLQ_14855): NAD+ diphosphatase [K03426; EC 3.6.1.22]
